Organism: Actinokineospora bangkokensis. Proteins placed by automatic annotation (unreviewed entries).

Sub-pathway: pyridoxal 5'-phosphate from pyridoxine 5'-phosphate
Step 1 of 1: pyridoxal 5'-phosphate synthase (EC 1.4.3.5). Genes: pdxH (BJP25_02470, A0A1Q9LCX7)
  pyridoxine 5'-phosphate + O2 = pyridoxal 5'-phosphate + H2O2 [RHEA:15149]
  pyridoxamine 5'-phosphate + O2 + H2O = pyridoxal 5'-phosphate + H2O2 + NH4(+) [RHEA:15817]

Pathway: pyridoxal 5'-phosphate salvage (cofactor metabolism) in Actinokineospora bangkokensis.
